A KEGG organism pathway
Organism: Mycolicibacterium farcinogenes (Prokaryotes > Bacteria > Actinomycetota > Mycolicibacterium)
Genes are placed on KEGG's reference pathway by orthology. The organism may not use every step.

Genes:
  K6L26_17345: anthranilate synthase component I [K01657; EC 4.1.3.27]
  K6L26_13550: 3-deoxy-7-phosphoheptulonate synthase class II [K01626; EC 2.5.1.54]
  K6L26_19035: 3-deoxy-7-phosphoheptulonate synthase [K01626; EC 2.5.1.54]
  K6L26_08335: response regulator [K07667]
  K6L26_24665: glutamate decarboxylase [K01580; EC 4.1.1.15]
  K6L26_20300: APC family permease [K20265]
  K6L26_02370: extracellular solute-binding protein [K02055]
  K6L26_02380: ABC transporter permease subunit [K02053]
  K6L26_02375: ABC transporter permease subunit [K02054]
  K6L26_02385: ABC transporter ATP-binding protein [K02052]
  K6L26_11215: ABC transporter substrate-binding protein [K01999]
  K6L26_14505: ABC transporter substrate-binding protein [K01999]
  K6L26_17100: branched-chain amino acid ABC transporter substrate-binding protein [K01999]
  K6L26_17095: branched-chain amino acid ABC transporter permease [K01997]
  K6L26_17090: branched-chain amino acid ABC transporter permease [K01998]
  K6L26_17085: ABC transporter ATP-binding protein [K01995]
  K6L26_17080: ABC transporter ATP-binding protein [K01996]
  K6L26_13505: long-chain fatty acid--CoA ligase [K01897; EC 6.2.1.3]
  K6L26_21770: fatty acid--CoA ligase family protein [K01897; EC 6.2.1.3]
  crp (K6L26_04500): cAMP-activated global transcriptional regulator CRP [K10914]
  K6L26_29095: Crp/Fnr family transcriptional regulator [K10914]
  ribD (K6L26_18120): bifunctional diaminohydroxyphosphoribosylaminopyrimidine deaminase/5-amino-6-(5-phosphoribosylamino)uracil reductase RibD [K11752; EC 3.5.4.26, 1.1.1.193]
  K6L26_04785: peptide ABC transporter substrate-binding protein [K02035]
  K6L26_12915: ABC transporter substrate-binding protein [K02035]
  K6L26_17025: ABC transporter substrate-binding protein [K02035]
  K6L26_17965: hypothetical protein [K02035]
  K6L26_18670: hypothetical protein [K02035]
  K6L26_04790: ABC transporter permease [K02033]
  K6L26_12910: ABC transporter permease [K02033]
  K6L26_17020: ABC transporter permease [K02033]
  K6L26_04795: ABC transporter permease [K02034]
  K6L26_12905: ABC transporter permease [K02034]
  K6L26_17015: ABC transporter permease [K02034]
  K6L26_04800: ABC transporter ATP-binding protein [K02031]
  K6L26_12900: ABC transporter ATP-binding protein [K02031]
  K6L26_17010: ABC transporter ATP-binding protein [K02031]
  K6L26_04805: ATP-binding cassette domain-containing protein [K02032]
  yidC (K6L26_01280): membrane protein insertase YidC [K03217]
  secE (K6L26_25800): preprotein translocase subunit SecE [K03073]
  secG (K6L26_18015): preprotein translocase subunit SecG [K03075]
  secY (K6L26_25235): preprotein translocase subunit SecY [K03076]
  yajC (K6L26_18685): preprotein translocase subunit YajC [K03210]
  secA2 (K6L26_15285): accessory Sec system translocase SecA2 [K03070; EC 7.4.2.8]
  secA (K6L26_23025): preprotein translocase subunit SecA [K03070; EC 7.4.2.8]
  ftsY (K6L26_20670): signal recognition particle-docking protein FtsY [K03110]
  ffh (K6L26_20650): signal recognition particle protein [K03106; EC 3.6.5.4]

The pathway described above: Quorum sensing - Mycolicibacterium farcinogenes
KEGG pathway mfg02024
Class: Cellular Processes > Cellular community - prokaryotes
